L-methionine biosynthesis via de novo pathway in Clostridium lentum

Class: Amino-acid biosynthesis. Proteins placed by automatic annotation (unreviewed entries).

Sub-pathway: L-homoserine from L-aspartate
Step 1 of 3: aspartate kinase (EC 2.7.2.4). Genes: dapG (H8R92_09005, A0A8I0DLV0), H8R92_05125 (A0A8I0DP45)
  L-aspartate + ATP = 4-phospho-L-aspartate + ADP [RHEA:23776]
Step 2 of 3: aspartate-semialdehyde dehydrogenase (EC 1.2.1.11). Genes: asd (H8R92_03925, A0A8I0AD86)
  L-aspartate 4-semialdehyde + phosphate + NADP(+) = 4-phospho-L-aspartate + NADPH + H(+) [RHEA:24284]
Step 3 of 3: homoserine dehydrogenase (EC 1.1.1.3). Genes: H8R92_01685 (A0A8I0DNI1)
  L-homoserine + NADP(+) = L-aspartate 4-semialdehyde + NADPH + H(+) [RHEA:15761]
